seleno-amino acid biosynthesis (plants)

Organism: Chlamydomonas reinhardtii
Source: ChlamyCyc 9.0 (computationally predicted pathway/genome database)

Identifier: PWY-6936
Synonyms: Se-amino acid biosynthesis; L-selenocysteine and L-selenomethionine biosynthesis
Pathway class: Other Amino Acid Biosynthesis
Evidence: computational

Summary:
Supporting evidence for this pathway in Chlamydomonas reinhardtii: This pathway is on the list of Accept-If-Predicted Pathways (AIPP) generated for the COMET project, which includes pathways that are present widely throughout the plant kingdom. The AIPP list contains pathways that are automatically accepted if they are predicted for any plant species database. However, AIPP pathways are not automatically imported into databases if they are not predicted by the Pathologic program.

Summary from MetaCyc:

General Background

Selenium is an essential micronutrient for many organisms (see L-selenocysteine biosynthesis I (bacteria) and L-selenocysteine biosynthesis II (archaea and eukaryotes)) but has not yet been proven to be an essential micronutrient for land plants [PMID 11683552, 16307305]. There is evidence, however, of Chlamydomonas reinhardtii proteins that contains a L-selenocysteine residue suggesting that algal species might also require Se0 [PMID 17105189, 12110581].

The health requirement of Se0 for humans and animals can be met by crops and forage plants that contain selenocompounds. Among the oilseed crops Helianthus annuus was shown to be a good source for this micronutrient [PMID 15012198]. In addition, there is evidence that certain seleno-compounds, including L-selenomethionine, have anti-carcinogenic properties [PMID 14748935].

Despite its importance as a micronutrient, higher concentrations of Se0 are toxic to humans, other animals, and plants largely because transporters and enzymes involved in sulfur and sulfo-compound metabolism can often erroneously substitute Se0 for sulfur and can misincorporate seleno-amino acids into proteins [PMID 21913064, 12753978, 16661781].

In general, plants take up both selenate and selenite from soil. A series of reduction steps converts selenate to selenide / hydrogen selenide and this is assimilated into the seleno-amino acids L-selenocysteine and L-selenomethionine [PMID 19309459].

In Se accumulator plants, these seleno-amino acids may be modified to create organic seleno-compounds for storage. Seasonal weeds like Silene gallica and Avena sterilis along with perennial weeds like Cirsium arvense employ this strategy and accumulate high amounts of Se0 [PMID 19800657]. Se accumulation can help to protect plants against attacks by prairie dogs, insects, and fungi (see refs in [PMID 21628258]).

Other plants, like Arabidopsis thaliana generate seleno-compounds as well, but rather than storing them, they transform them into less toxic volatile compounds such as dimethyl selenide (DMSe) that can then be released from the plants [PMID 10759525]. This process is also called phytovolatilization [PMID 19656903].

While these strategies directly benefit the plants that employ them, they can also be put to use for the phytoremediation of seleniferous soils that contain dangerously high amounts of Se0. Numerous insights into endogenous seleno-compound metabolism in plants have been gained through efforts to engineer plants that show improved selenium phytoremediation abilities [PMID 15005814, 19800657, 19893365, 17445958, 10759525].

About this pathway

Selenocysteine formation likely parallels the cysteine biosynthetic pathway in plants, and may use many of the same enzymes.The first step in cysteine biosynthesis involes a serine acetyltransferase (SAT). While there is definite evidence of enzymes capable of producing O-acetyl-L-serine in Arabidopsis and many other plant species, these enzymes have not yet been explicitly linked to selenium metabolism in planta. In fact, when SAT activity is compared across different Astragalus species that accumulate vastly different levels of selenium, no correlation is detected [PMID 15941393]. Selenocysteine formation is likely to be catalyzed by O-acetyl-L-serine (thiol) lyase (OAS-TL) enzymes and selenocysteine production in the presence of O-acteyl-serine has been measured in a number of plants including including Pisum sativum (pea), clover, and several Astralagus species. This activity could be competitively inhibited by sulfur, and conversely, cysteine biosynthesis could be competetively inhibited by selenium, arguing that these reactions are catalyzed by the same enzymes. Direct evidence for OAS-TL-based production of selenocysteine has only been demonstrated in the bacteria Paracoccus denitrificans to date [PMID 14692], but it is likely that plant OAS-TLs catalyze this reaction, too.

L-selenocystathionine production probably depends on the activity of the cystathionine synthase enzymes that play a comparable role in sulfate metabolism. Over-expression of an Arabidopsis AT3G01120 enzyme in Brassica juncea appears to increase flux through this pathway and leads to higher levels of volatile selenium compound production [PMID 14618405].

Evidence for activity of the next enzyme in the pathway, β-(seleno)cystathionine lyase can be detected in plant extracts from several species including selenium non-accumulators, such as spinach (see β L-selenocystathionase ), pea and Se accumulators, such as Astragalus bisulcatus. As seen for many other enzymes in this pathway, it is active with both the sulfur and selenium analogs.

The final step toward selenomethionine biosynthesis could be catalyzed by at least three different types of enzymes if the proteins involved in L-methionine biosynthesis II (plants) also participate in selenomethionine (Se-Met) metabolism. For instance, E.coli has both cobalamin-dependent (2.1.1.13) and cobalamin-independent enzymes (2.1.1.14) that can catalyze the formation of Se-Met [PMID 11078203]. No cobalamin-independent candidates have been found in Arabidopsis. On the other hand, it does have three cobalamin-independent methionine synthases (see 2.1.14) which could also potentially accept selenohomocysteine, but their role in seleno-amino acid biosynthesis has not yet been tested [PMID 15024005]. 

These seleno-amino acids can be misincorporated during protein synthesis. To prevent this, selenium accumulating or hyperaccumulating plants typically transform them into non-coding seleno-amino acids, such as Se-methylselenocysteine or other related compounds. Non-accumulating plants employ a different strategy and further metabolize these seleno-amino acids into the production of volatile compounds that can be released into the atmosphere [PMID 16307305].

Reaction steps:
1. L-serine + acetyl-CoA => O-acetyl-L-serine + coenzyme A (EC 2.3.1.30; SERINE-O-ACETTRAN-RXN)
   enzyme: serine acetyltransferase, encoded by Cre17.g713850, Cre10.g466750; evidence: computational
2. O-acetyl-L-serine + hydrogen selenide => L-selenocysteine + acetate + H+ (EC 2.5.1.47; RXN-12726)
   no enzyme is linked to this step in the database
3. L-selenocysteine + O-phospho-L-homoserine => phosphate + L-selenocystathionine (EC 2.5.1; RXN-12728)
   no enzyme is linked to this step in the database
4. L-selenocystathionine + H2O => ammonium + pyruvate + seleno-L-homocysteine (EC 4.4.1.13; RXN-12729)
   no enzyme is linked to this step in the database
5. seleno-L-homocysteine + 5-methyltetrahydropteroyl tri-L-glutamate => L-selenomethionine + tetrahydropteroyl tri-L-glutamate (EC 2.1.1.14; RXN-12730)
   no enzyme is linked to this step in the database

Genes (2): Cre17.g713850, Cre10.g466750
